2292441.3 (emmamglass/ProbioticsAndWomensHealth): Pantothenate and CoA biosynthesis
Organism: Paratractidigestivibacter faecalis
14 reactions and 14 genes.
The model file names no subsystems; reactions are grouped by the subsystem or pathway that their identifiers have in BiGG, VMH, KEGG or MetaCyc, so a group may be only a fragment of its pathway.
Identifiers like apv:Apar_1247 are KEGG genes, often of other species, which seem to stand in for this genome's matching genes.

1. CoA:apo-[acyl-carrier-protein] pantetheinephosphotransferase, EC 2.7.8.-, 2.7.8.7
   CoA + apo-ACP <-> Adenosine 3-5-bisphosphate + ACP  (cytosol)
   Genes: apv:Apar_1247 or hsd:SD1D_0521

2. Acetolactate Synthase, EC 2.2.1.6
   2 Pyruvate + H+ -> CO2 + ALCTT  (cytosol)
   Genes: ele:Elen_1877 or gpa:GPA_02220

3. 2,3-Dihydroxy-3-Methylbutanoate:Nadp+ Oxidoreductase (Isomerizing), EC 1.1.1.86
   NADPH + H+ + ALCTT <-> NADP + 2,3-Dihydroxy-isovalerate  (cytosol)
   Genes: cbac:JI75_04215

4. 2,3-Dihydroxy-3-methylbutanoate hydro-lyase, EC 4.2.1.9
   2,3-Dihydroxy-isovalerate -> H2O + 3-Methyl-2-oxobutanoate  (cytosol)
   Genes: pcat:Pcatena_12390 or ccu:Ccur_08860

5. 3-CH3-2-OXOBUTANOATE-OH-CH3-XFER-RXN, EC 2.1.2.11
   H2O + 3-Methyl-2-oxobutanoate + 5-10-Methylenetetrahydrofolate <-> 2-Dehydropantoate + Tetrahydrofolate  (cytosol)
   Genes: pcat:Pcatena_09590

6. (R)-Pantoate:NADP+ 2-oxidoreductase, EC 1.1.1.169
   NADP + Pantoate <-> NADPH + H+ + 2-Dehydropantoate  (cytosol)
   Genes: sdz:Asd1617_00381

7. ATP:pantothenate 4'-phosphotransferase, EC 2.7.1.33, 2.7.1.34
   Pantetheine + ATP <-> Phosphopantetheine + ADP + H+  (cytosol)
   Genes: olo:ADJ70_03710

8. Dephospho-CoA nucleotidohydrolase, EC 3.6.1.9
   Dephospho-CoA + H2O <-> Phosphopantetheine + AMP + 2 H+  (cytosol)
   Genes: roo:G5S37_30000

9. Pantetheine-Phosphate Adenylyltransferase, EC 2.7.7.3
   ATP + Phosphopantetheine -> PPi + Dephospho-CoA  (cytosol)
   Genes: pcat:Pcatena_10120

10. Dephospho-Coa Kinase, EC 2.7.1.24
   ATP + Dephospho-CoA -> ADP + CoA + H+  (cytosol)
   Genes: ols:Olsu_1316

11. ATP:pantothenate 4'-phosphotransferase, EC 2.7.1.33
   ATP + PAN <-> ADP + H+ + 4-phosphopantothenate  (cytosol)
   Genes: olo:ADJ70_03710

12. (R)-4'-Phosphopantothenate:L-Cysteine Ligase, EC 6.3.2.5
   4-phosphopantothenate + CTP + L-Cysteine -> PPi + CMP + 2 H+ + (R)-4'-Phosphopantothenoyl-L-cysteine  (cytosol)
   Genes: ols:Olsu_0924

13. N-[(R)-4'-Phosphopantothenoyl]-L-cysteine carboxy-lyase, EC 4.1.1.36
   (R)-4'-Phosphopantothenoyl-L-cysteine + H+ -> CO2 + Phosphopantetheine  (cytosol)
   Genes: ols:Olsu_0924

14. ATP:pantothenate 4'-phosphotransferase, EC 2.7.1.33
   N-Pantothenoylcysteine + ATP <-> ADP + H+ + (R)-4'-Phosphopantothenoyl-L-cysteine  (cytosol)
   Genes: olo:ADJ70_03710